A KEGG organism pathway
Organism: Prunus persica (peach) (Eukaryotes > Plants > Eudicots > Rose family)
Genes are placed on KEGG's reference pathway by orthology. The organism may not use every step.

## Reaction sequence 1
(1) L-Glutamate => L-Glutamyl-tRNA(Glu). tRNA(Glu) + L-Glutamate + ATP <=> L-Glutamyl-tRNA(Glu) + Diphosphate + AMP (R05578, EC 6.1.1.17). Catalysed by glutamyl-tRNA synthetase: 18768048, 18771958.
(2) L-Glutamyl-tRNA(Glu) => (S)-4-Amino-5-oxopentanoate. L-Glutamyl-tRNA(Glu) + NADPH + H+ <=> (S)-4-Amino-5-oxopentanoate + tRNA(Glu) + NADP+ (R04109, EC 1.2.1.70). Catalysed by glutamyl-tRNA reductase: 18767570, 18793314.
(3) (S)-4-Amino-5-oxopentanoate => 5-Aminolevulinate. 5-Aminolevulinate <=> (S)-4-Amino-5-oxopentanoate (R02272, EC 5.4.3.8). Catalysed by glutamate-1-semialdehyde 2,1-aminomutase: 18776608.
(4) 5-Aminolevulinate => Porphobilinogen. 2 5-Aminolevulinate <=> Porphobilinogen + 2 H2O (R00036, EC 4.2.1.24). Catalysed by porphobilinogen synthase: 18793880.
(5) Porphobilinogen => Hydroxymethylbilane. 4 Porphobilinogen + H2O <=> Hydroxymethylbilane + 4 Ammonia (R00084, EC 2.5.1.61). Catalysed by hydroxymethylbilane synthase: 18789494.
(6) Hydroxymethylbilane => Uroporphyrinogen III. Hydroxymethylbilane <=> Uroporphyrinogen III + H2O (R03165, EC 4.2.1.75). Catalysed by uroporphyrinogen-III synthase: 18788790.
(7) Uroporphyrinogen III => Coproporphyrinogen III. Uroporphyrinogen III <=> Coproporphyrinogen III + 4 CO2 (R03197, EC 4.1.1.37). Catalysed by uroporphyrinogen decarboxylase: 18781451, 18784779.
(8) Coproporphyrinogen III => Protoporphyrinogen IX. Coproporphyrinogen III + Oxygen <=> Protoporphyrinogen IX + 2 CO2 + 2 H2O (R03220, EC 1.3.3.3). Catalysed by coproporphyrinogen III oxidase: 18782304.
(9) Protoporphyrinogen IX => Protoporphyrin. Protoporphyrinogen IX + 3 Oxygen <=> Protoporphyrin + 3 Hydrogen peroxide (R03222, EC 1.3.3.4). Catalysed by protoporphyrinogen/coproporphyrinogen III oxidase: 18781707, 18788016.
(10) Protoporphyrin => Heme. Protoporphyrin + Fe2+ <=> Heme + 2 H+ (R00310, EC 4.98.1.1). Catalysed by protoporphyrin/coproporphyrin ferrochelatase: 18775486, 18788392.

## Reaction sequence 2 (genes listed for only part of it)
(1) L-Glutamyl-tRNA(Glu) => (S)-4-Amino-5-oxopentanoate. Reaction R04109 (18767570, 18793314), as in step 2 of reaction sequence 1.
(2) (S)-4-Amino-5-oxopentanoate => 5-Aminolevulinate. Reaction R02272 (18776608), as in step 3 of reaction sequence 1.
(3) 5-Aminolevulinate => Porphobilinogen. Reaction R00036 (18793880), as in step 4 of reaction sequence 1.
(4) Porphobilinogen => Hydroxymethylbilane. Reaction R00084 (18789494), as in step 5 of reaction sequence 1.
(5) Hydroxymethylbilane => Uroporphyrinogen III. Reaction R03165 (18788790), as in step 6 of reaction sequence 1.
(6) Uroporphyrinogen III => Coproporphyrinogen III. Reaction R03197 (18781451, 18784779), as in step 7 of reaction sequence 1.
(7) Coproporphyrinogen III => Coproporphyrin III. Coproporphyrinogen III + 3 Oxygen <=> Coproporphyrin III + 3 Hydrogen peroxide (R04178, EC 1.3.3.15). Catalysed by protoporphyrinogen/coproporphyrinogen III oxidase: 18781707, 18788016.
(8) Coproporphyrin III => Fe-coproporphyrin III. Fe-coproporphyrin III + 2 H+ <=> Coproporphyrin III + Fe2+ (R11329, EC 4.99.1.9). Catalysed by protoporphyrin/coproporphyrin ferrochelatase: 18775486, 18788392.
(9) Fe-coproporphyrin III => Heme. Reaction R11522. No gene is listed for this step.

## Reaction sequence 3 (genes listed for only part of it)
(1) L-Glutamyl-tRNA(Glu) => (S)-4-Amino-5-oxopentanoate. Reaction R04109 (18767570, 18793314), as in step 2 of reaction sequence 1.
(2) (S)-4-Amino-5-oxopentanoate => 5-Aminolevulinate. Reaction R02272 (18776608), as in step 3 of reaction sequence 1.
(3) 5-Aminolevulinate => Porphobilinogen. Reaction R00036 (18793880), as in step 4 of reaction sequence 1.
(4) Porphobilinogen => Hydroxymethylbilane. Reaction R00084 (18789494), as in step 5 of reaction sequence 1.
(5) Hydroxymethylbilane => Uroporphyrinogen III. Reaction R03165 (18788790), as in step 6 of reaction sequence 1.
(6) Uroporphyrinogen III => Precorrin 2. 2 S-Adenosyl-L-methionine + Uroporphyrinogen III <=> 2 S-Adenosyl-L-homocysteine + Precorrin 2 (R03194, EC 2.1.1.107). Catalysed by uroporphyrin-III C-methyltransferase: 18771921, 18785204.
(7) Precorrin 2 => Sirohydrochlorin. Reaction R03947. No gene is listed for this step.
(8) Sirohydrochlorin => Siroheme. Siroheme + 2 H+ <=> Fe2+ + Sirohydrochlorin (R02864, EC 4.99.1.4). Catalysed by sirohydrochlorin ferrochelatase: 18782578.

## Further reactions
Uroporphyrinogen I => Coproporphyrinogen I. Uroporphyrinogen I <=> Coproporphyrinogen I + 4 CO2 (R04972, EC 4.1.1.37). Catalysed by uroporphyrinogen decarboxylase: 18781451, 18784779.
Protoporphyrin => Magnesium protoporphyrin. ATP + Protoporphyrin + Magnesium cation + H2O <=> ADP + Orthophosphate + Magnesium protoporphyrin + 2 H+ (R03877, EC 6.6.1.1). Catalysed by magnesium chelatase subunit H: 18769443; magnesium chelatase subunit D: 18780265; magnesium chelatase subunit I: 18778382.
Magnesium protoporphyrin => Magnesium protoporphyrin monomethyl ester. S-Adenosyl-L-methionine + Magnesium protoporphyrin <=> S-Adenosyl-L-homocysteine + Magnesium protoporphyrin monomethyl ester (R04237, EC 2.1.1.11). Catalysed by magnesium-protoporphyrin O-methyltransferase: 18777021.
Magnesium protoporphyrin monomethyl ester => 13(1)-Hydroxy-magnesium-protoporphyrin IX 13-monomethyl ester. Magnesium protoporphyrin monomethyl ester + NADPH + H+ + Oxygen <=> 13(1)-Hydroxy-magnesium-protoporphyrin IX 13-monomethyl ester + NADP+ + H2O (R06265, EC 1.14.13.81). Catalysed by magnesium-protoporphyrin IX monomethyl ester (oxidative) cyclase: 18770050.
13(1)-Hydroxy-magnesium-protoporphyrin IX 13-monomethyl ester => 13(1)-Oxo-magnesium-protoporphyrin IX 13-monomethyl ester. 13(1)-Hydroxy-magnesium-protoporphyrin IX 13-monomethyl ester + NADPH + H+ + Oxygen <=> 13(1)-Oxo-magnesium-protoporphyrin IX 13-monomethyl ester + NADP+ + 2 H2O (R06266, EC 1.14.13.81). Catalysed by magnesium-protoporphyrin IX monomethyl ester (oxidative) cyclase: 18770050.
13(1)-Oxo-magnesium-protoporphyrin IX 13-monomethyl ester => Divinylprotochlorophyllide. 13(1)-Oxo-magnesium-protoporphyrin IX 13-monomethyl ester + NADPH + H+ + Oxygen <=> Divinylprotochlorophyllide + NADP+ + 2 H2O (R06267, EC 1.14.13.81). Catalysed by magnesium-protoporphyrin IX monomethyl ester (oxidative) cyclase: 18770050.
Protochlorophyllide => Chlorophyllide. Chlorophyllide + NADP+ <=> Protochlorophyllide + NADPH + H+ (R03845, EC 1.3.1.33). Catalysed by protochlorophyllide reductase: 18779061.
Chlorophyllide => Chlorophyll a. Chlorophyllide + Phytyl diphosphate <=> Chlorophyll a + Diphosphate (R06284, EC 2.5.1.62). Catalysed by chlorophyll/bacteriochlorophyll a synthase: 18774974.
Chlorophyll a => Chlorophyllide. Chlorophyll a + H2O <=> Chlorophyllide + Phytol (R05618, EC 3.1.1.14). Catalysed by chlorophyllase: 18768229, 18792394.
Chlorophyllide => 7(1)-Hydroxychlorophyllide a. Chlorophyllide + Oxygen + NADPH + H+ <=> 7(1)-Hydroxychlorophyllide a + H2O + NADP+ (R08203, EC 1.14.13.122). Catalysed by chlorophyllide a oxygenase: 18790794.
7(1)-Hydroxychlorophyllide a => Chlorophyllide b. 7(1)-Hydroxychlorophyllide a + Oxygen + NADPH + H+ <=> Chlorophyllide b + 2 H2O + NADP+ (R08204, EC 1.14.13.122). Catalysed by chlorophyllide a oxygenase: 18790794.
Chlorophyllide b => 7(1)-Hydroxychlorophyllide a. 7(1)-Hydroxychlorophyllide a + NAD+ <=> Chlorophyllide b + NADH + H+ (R08914, EC 1.1.1.294). Catalysed by chlorophyll(ide) b reductase: 18786526, 18769109.
Chlorophyllide => Pheophorbide a. Chlorophyllide + 2 H+ <=> Pheophorbide a + Magnesium cation (R09033, EC 4.99.1.10). Catalysed by magnesium dechelatase: 18768837, 18778046.
Pheophorbide a => Red chlorophyll catabolite. Pheophorbide a + 2 Reduced ferredoxin + 2 H+ + Oxygen <=> Red chlorophyll catabolite + 2 Oxidized ferredoxin (R08921, EC 1.14.15.17). Catalysed by pheophorbide a oxygenase: 18773030.
Red chlorophyll catabolite => Primary fluorescent chlorophyll catabolite. Primary fluorescent chlorophyll catabolite + 2 Oxidized ferredoxin <=> Red chlorophyll catabolite + 2 Reduced ferredoxin + 2 H+ (R09032, EC 1.3.7.12). Catalysed by red chlorophyll catabolite reductase: 18769442.
Bacteriochlorophyllide b => Geranylgeranyl bacteriochlorophyllide b. Bacteriochlorophyllide b + Geranylgeranyl diphosphate <=> Geranylgeranyl bacteriochlorophyllide b + Diphosphate (R11517, EC 2.5.1.133). Catalysed by chlorophyll/bacteriochlorophyll a synthase: 18774974.
Geranylgeranyl bacteriochlorophyllide b => Bacteriochlorophyll b. Geranylgeranyl bacteriochlorophyllide b + 3 NADPH + 3 H+ <=> Bacteriochlorophyll b + 3 NADP+ (R11518, EC 1.3.1.111). Catalysed by geranylgeranyl diphosphate/geranylgeranyl-bacteriochlorophyllide a reductase: 18772334, 18776056.
Bacteriochlorophyllide a => Geranylgeranyl bacteriochlorophyllide a. Geranylgeranyl diphosphate + Bacteriochlorophyllide a <=> Geranylgeranyl bacteriochlorophyllide a + Diphosphate (R11514, EC 2.5.1.133). Catalysed by chlorophyll/bacteriochlorophyll a synthase: 18774974.
Geranylgeranyl bacteriochlorophyllide a => Bacteriochlorophyll a. Bacteriochlorophyll a + 3 NADP+ <=> Geranylgeranyl bacteriochlorophyllide a + 3 NADPH + 3 H+ (R11226, EC 1.3.1.111). Catalysed by geranylgeranyl diphosphate/geranylgeranyl-bacteriochlorophyllide a reductase: 18772334, 18776056.
Chlorophyllide b => 7(1)-Hydroxychlorophyllide a. 7(1)-Hydroxychlorophyllide a + NADP+ <=> Chlorophyllide b + NADPH + H+ (R08915, EC 1.1.1.294). Catalysed by chlorophyll(ide) b reductase: 18786526, 18769109.
Chlorophyllide b => Chlorophyll b. Chlorophyllide b + Phytyl diphosphate <=> Chlorophyll b + Diphosphate (R09067, EC 2.5.1.62). Catalysed by chlorophyll/bacteriochlorophyll a synthase: 18774974.
Chlorophyll b => Chlorophyllide b. Chlorophyll b + H2O <=> Chlorophyllide b + Phytol (R09068, EC 3.1.1.14). Catalysed by chlorophyllase: 18768229, 18792394.
Chlorophyll b => 7(1)-Hydroxychlorophyll a. 7(1)-Hydroxychlorophyll a + NAD+ <=> Chlorophyll b + NADH + H+ (R09069, EC 1.1.1.294). Catalysed by chlorophyll(ide) b reductase: 18786526, 18769109.
7(1)-Hydroxychlorophyll a => Chlorophyll a. 7(1)-Hydroxychlorophyll a + 2 Reduced ferredoxin + 2 H+ <=> Chlorophyll a + 2 Oxidized ferredoxin + H2O (R09071, EC 1.17.7.2). Catalysed by 7-hydroxymethyl chlorophyll a reductase: 18793873.
Chlorophyll a => Pheophytin a. Chlorophyll a + 2 H+ <=> Pheophytin a + Magnesium cation (R08584, EC 4.99.1.10). Catalysed by magnesium dechelatase: 18768837, 18778046.
Chlorophyll b => 7(1)-Hydroxychlorophyll a. 7(1)-Hydroxychlorophyll a + NADP+ <=> Chlorophyll b + NADPH + H+ (R09070, EC 1.1.1.294). Catalysed by chlorophyll(ide) b reductase: 18786526, 18769109.
Divinylprotochlorophyllide => Divinyl chlorophyllide a. Divinyl chlorophyllide a + NADP+ <=> Divinylprotochlorophyllide + NADPH + H+ (R06286, EC 1.3.1.33). Catalysed by protochlorophyllide reductase: 18779061.
Divinyl chlorophyllide a => Chlorophyllide. Divinyl chlorophyllide a + NADPH + H+ <=> Chlorophyllide + NADP+ (R06272, EC 1.3.1.75). Catalysed by divinyl chlorophyllide a 8-vinyl-reductase: 18792216.
Divinylprotochlorophyllide => Protochlorophyllide. Divinylprotochlorophyllide + NADPH + H+ <=> Protochlorophyllide + NADP+ (R06896, EC 1.3.1.75). Catalysed by divinyl chlorophyllide a 8-vinyl-reductase: 18792216.
Fe2+ => Fe3+. Oxygen + 4 Fe2+ + 4 H+ <=> 4 Fe3+ + 2 H2O (R00078, EC 1.16.3.1). Catalysed by ferritin heavy chain: 18773611, 18772681, 18787640; frataxin: 18782465.
Biliverdin => (3Z)-Phytochromobilin. (3Z)-Phytochromobilin + 2 Oxidized ferredoxin <=> Biliverdin + 2 Reduced ferredoxin (R03678, EC 1.3.7.4). Catalysed by phytochromobilin:ferredoxin oxidoreductase: 18778367.
Heme => Heme O. Heme + H2O + trans,trans-Farnesyl diphosphate <=> Heme O + Diphosphate (R07411, EC 2.5.1.141). Catalysed by heme o synthase: 18791999.
Heme O => Heme A. Heme O + H2O + 2 Acceptor <=> Heme A + 2 Reduced acceptor (R07412, EC 1.17.99.9). Catalysed by heme a synthase: 18767128, 18778446.
Heme => Biliverdin + Fe2+. Heme + 6 Reduced ferredoxin + 3 Oxygen + 6 H+ <=> Biliverdin + Fe2+ + CO + 6 Oxidized ferredoxin + 3 H2O (R11579, EC 1.14.15.20). Catalysed by heme oxygenase (biliverdin-producing, ferredoxin): 18770749.

This pathway is Porphyrin metabolism - Prunus persica (peach).
KEGG pathway pper00860
Class: Metabolism > Metabolism of cofactors and vitamins

Porphyrins are a group of chemical compounds with the backbone ring structure consisting of four linked pyrrole units. Metal complexes of porphyrins, as well as those of corrinoids with the one-carbon shorter ring structure, play important biological roles. They include iron-containing heme, magnesium-containing chlorophyll, nickel-containing coenzyme F430 and cobalt-containing cobamide (such as vitamin B12 coenzyme) as shown in this map.

## Modules complete in this genome
Heme biosynthesis, plants and bacteria, glutamate => heme (M00121)
